N(7)-methylguanine-tRNA biosynthesis in Winogradskyella wandonensis

Class: tRNA modification. Proteins placed by automatic annotation (unreviewed entries).

Member: tRNA (guanine(46)-N(7))-methyltransferase (EC 2.1.1.33). Genes: trmB (DFQ05_2357, A0A4R1KLM6)
  guanosine(46) in tRNA + S-adenosyl-L-methionine = N(7)-methylguanosine(46) in tRNA + S-adenosyl-L-homocysteine [RHEA:42708]
